Organism: Dromas ardeola. Proteins placed by automatic annotation (unreviewed entries).

Sub-pathway: (N(omega)-L-arginino)succinate from L-aspartate and L-citrulline
Step 1 of 1: argininosuccinate synthase (EC 6.3.4.5). Genes: Ass1 (DROARD_R01949, A0A7K5XAP5)
  L-citrulline + L-aspartate + ATP = 2-(N(omega)-L-arginino)succinate + AMP + diphosphate + H(+) [RHEA:10932]

Pathway: urea cycle (nitrogen metabolism) in Dromas ardeola.
